A KEGG organism pathway
Organism: Corynebacterium macginleyi (Prokaryotes > Bacteria > Actinomycetota > Corynebacterium)
Projected from a reference pathway through KEGG orthologs, so not all of it need apply to this organism.

Reaction sequence 1 (genes listed for only part of it):
1. CO2 + D-Ribulose 1,5-bisphosphate => 3-Phospho-D-glycerate. Reaction R00024. No gene is listed for this step.
2. 3-Phospho-D-glycerate => 3-Phospho-D-glyceroyl phosphate. ATP + 3-Phospho-D-glycerate <=> ADP + 3-Phospho-D-glyceroyl phosphate (R01512, EC 2.7.2.3). Catalysed by phosphoglycerate kinase: GWO64_005855.
3. 3-Phospho-D-glyceroyl phosphate => D-Glyceraldehyde 3-phosphate. D-Glyceraldehyde 3-phosphate + Orthophosphate + NAD+ <=> 3-Phospho-D-glyceroyl phosphate + NADH + H+ (R01061, EC 1.2.1.12). Catalysed by glyceraldehyde 3-phosphate dehydrogenase (phosphorylating): gap (GWO64_005850), GWO64_008175.
4. D-Glyceraldehyde 3-phosphate <=> Glycerone phosphate (R01015, EC 5.3.1.1). Catalysed by triosephosphate isomerase (TIM): GWO64_005860.
5. D-Glyceraldehyde 3-phosphate + Glycerone phosphate => D-Fructose 1,6-bisphosphate. D-Fructose 1,6-bisphosphate <=> Glycerone phosphate + D-Glyceraldehyde 3-phosphate (R01068, EC 4.1.2.13). Catalysed by fructose-bisphosphate aldolase, class II: fbaA (GWO64_010855).
6. D-Fructose 1,6-bisphosphate => D-Fructose 6-phosphate. D-Fructose 1,6-bisphosphate + H2O <=> D-Fructose 6-phosphate + Orthophosphate (R00762, EC 3.1.3.11). Catalysed by fructose-1,6-bisphosphatase II: glpX (GWO64_007870).
7. D-Fructose 6-phosphate + D-Glyceraldehyde 3-phosphate <=> D-Erythrose 4-phosphate + D-Xylulose 5-phosphate (R01067, EC 2.2.1.1). Catalysed by transketolase: GWO64_005890.
8. D-Erythrose 4-phosphate + Glycerone phosphate => Sedoheptulose 1,7-bisphosphate. Sedoheptulose 1,7-bisphosphate <=> Glycerone phosphate + D-Erythrose 4-phosphate (R01829, EC 4.1.2.13). Catalysed by fructose-bisphosphate aldolase, class II: fbaA.
9. From the product of step 7: D-Erythrose 4-phosphate + D-Fructose 6-phosphate => Sedoheptulose 7-phosphate + D-Glyceraldehyde 3-phosphate. Sedoheptulose 7-phosphate + D-Glyceraldehyde 3-phosphate <=> D-Erythrose 4-phosphate + D-Fructose 6-phosphate (R08575, EC 2.2.1.2). Catalysed by transaldolase: tal (GWO64_005885).
10. From the product of step 8: Sedoheptulose 1,7-bisphosphate => Sedoheptulose 7-phosphate. Reaction R01845. No gene is listed for this step.
11. Sedoheptulose 7-phosphate + D-Glyceraldehyde 3-phosphate <=> D-Ribose 5-phosphate + D-Xylulose 5-phosphate (R01641, EC 2.2.1.1). Catalysed by transketolase: GWO64_005890.
12. D-Ribose 5-phosphate <=> D-Ribulose 5-phosphate (R01056, EC 5.3.1.6). Catalysed by ribose 5-phosphate isomerase B: GWO64_003190.
13. From the product of step 11: D-Xylulose 5-phosphate => D-Ribulose 5-phosphate. D-Ribulose 5-phosphate <=> D-Xylulose 5-phosphate (R01529, EC 5.1.3.1). Catalysed by ribulose-phosphate 3-epimerase: rpe (GWO64_005795).
14. D-Ribulose 5-phosphate => D-Ribulose 1,5-bisphosphate. Reaction R01523. No gene is listed for this step.

Further reactions:
Oxaloacetate => (S)-Malate. (S)-Malate + NAD+ <=> Oxaloacetate + NADH + H+ (R00342, EC 1.1.1.37). Catalysed by malate dehydrogenase: GWO64_003255.

Name of this pathway: Carbon fixation in photosynthetic organisms - Corynebacterium macginleyi
KEGG pathway cmf00710
Class: Metabolism > Energy metabolism
